Organism: Cecembia calidifontis. Proteins placed by automatic annotation (unreviewed entries).

Sub-pathway: (S)-malate from fumarate
Step 1 of 1: fumarate hydratase (EC 4.2.1.2). Genes: fumC (BC751_1073, A0A4Q7P7S9)
  (S)-malate = fumarate + H2O [RHEA:12460]

Sub-pathway: isocitrate from oxaloacetate
Step 1 of 2: citrate synthase (unknown stereospecificity) (EC 2.3.3.16); citrate (Si)-synthase (EC 2.3.3.1). Genes: BC751_2237 (A0A4Q7P8Y7)
  oxaloacetate + acetyl-CoA + H2O = citrate + CoA + H(+) [RHEA:16845]
Step 2 of 2: aconitate hydratase (EC 4.2.1.3). Genes: BC751_4181 (A0A4Q7PDR5), BC751_3937 (A0A4Q7PHA8)
  citrate = D-threo-isocitrate [RHEA:10336]

Sub-pathway: succinate from succinyl-CoA (ligase route)
Step 1 of 1: succinate--CoA ligase (ADP-forming) (EC 6.2.1.5); succinate--CoA ligase (GDP-forming) (EC 6.2.1.4). Genes: sucD (BC751_0031, A0A4Q7P3W4), sucC (BC751_3296, A0A4V2F6V9)
  succinate + ATP + CoA = succinyl-CoA + ADP + phosphate [RHEA:17661]
  GTP + succinate + CoA = succinyl-CoA + GDP + phosphate [RHEA:22120]

Pathway: tricarboxylic acid cycle (carbohydrate metabolism) in Cecembia calidifontis.
